# Pentose phosphate pathway - Spiribacter curvatus
KEGG pathway spiu00030
Organism: Spiribacter curvatus (Prokaryotes > Bacteria > other Gammaproteobacteria > Spiribacter)
Genes are placed on KEGG's reference pathway by orthology. The organism may not use every step.
Class: Metabolism > Carbohydrate metabolism

[Pentose phosphate pathway, non-oxidative phase, fructose-6P => ribose-5P (module M00007, complete in this genome)]
1) D-Fructose 6-phosphate + D-Glyceraldehyde 3-phosphate <=> D-Erythrose 4-phosphate + D-Xylulose 5-phosphate (R01067, EC 2.2.1.1). Catalysed by transketolase: SPICUR_04420, SPICUR_01760.
2) D-Erythrose 4-phosphate + D-Fructose 6-phosphate <=> Sedoheptulose 7-phosphate + D-Glyceraldehyde 3-phosphate. Sedoheptulose 7-phosphate + D-Glyceraldehyde 3-phosphate <=> D-Erythrose 4-phosphate + D-Fructose 6-phosphate (R08575, EC 2.2.1.2). Catalysed by transaldolase: SPICUR_04415, SPICUR_06065.
3) Sedoheptulose 7-phosphate + D-Glyceraldehyde 3-phosphate <=> D-Ribose 5-phosphate + D-Xylulose 5-phosphate (R01641, EC 2.2.1.1). Catalysed by transketolase: SPICUR_04420, SPICUR_01760.
4) D-Xylulose 5-phosphate <=> D-Ribulose 5-phosphate. D-Ribulose 5-phosphate <=> D-Xylulose 5-phosphate (R01529, EC 5.1.3.1). Catalysed by ribulose-phosphate 3-epimerase: SPICUR_01830.
5) D-Ribulose 5-phosphate <=> D-Ribose 5-phosphate. D-Ribose 5-phosphate <=> D-Ribulose 5-phosphate (R01056, EC 5.3.1.6). Catalysed by ribose 5-phosphate isomerase A: SPICUR_09065.

[Entner-Doudoroff pathway, glucose-6P => glyceraldehyde-3P + pyruvate (module M00008, complete in this genome)]
1) beta-D-Glucose 6-phosphate => D-Glucono-1,5-lactone 6-phosphate. beta-D-Glucose 6-phosphate + NADP+ <=> D-Glucono-1,5-lactone 6-phosphate + NADPH + H+ (R02736, EC 1.1.1.363, 1.1.1.49). Catalysed by glucose-6-phosphate 1-dehydrogenase: SPICUR_03875.
2) D-Glucono-1,5-lactone 6-phosphate => 6-Phospho-D-gluconate. D-Glucono-1,5-lactone 6-phosphate + H2O <=> 6-Phospho-D-gluconate (R02035, EC 3.1.1.31). Catalysed by 6-phosphogluconolactonase: SPICUR_03870.
3) 6-Phospho-D-gluconate => 2-Dehydro-3-deoxy-6-phospho-D-gluconate. 6-Phospho-D-gluconate <=> 2-Dehydro-3-deoxy-6-phospho-D-gluconate + H2O (R02036, EC 4.2.1.12). Catalysed by phosphogluconate dehydratase: SPICUR_03880.
4) 2-Dehydro-3-deoxy-6-phospho-D-gluconate <=> D-Glyceraldehyde 3-phosphate + Pyruvate (R05605, EC 4.1.2.14). Catalysed by 2-dehydro-3-deoxyphosphogluconate aldolase / (4S)-4-hydroxy-2-oxoglutarate aldolase: SPICUR_03885.

[Pentose phosphate pathway (Pentose phosphate cycle) (module M00004, partly present)]
1) beta-D-Glucose 6-phosphate => D-Glucono-1,5-lactone 6-phosphate. Reaction R02736 (SPICUR_03875), as in step 1 of module M00008. Alternatively: beta-D-Glucose 6-phosphate + NAD+ <=> D-Glucono-1,5-lactone 6-phosphate + NADH + H+ (R10907, EC 1.1.1.363). Catalysed by glucose-6-phosphate 1-dehydrogenase: SPICUR_03875.
2) D-Glucono-1,5-lactone 6-phosphate => 6-Phospho-D-gluconate. Reaction R02035 (SPICUR_03870), as in step 2 of module M00008.
3) 6-Phospho-D-gluconate => D-Ribulose 5-phosphate. Reaction R01528 or R10221. No gene is listed for this step.
4) D-Ribulose 5-phosphate <=> D-Xylulose 5-phosphate. Reaction R01529 (SPICUR_01830), as in step 4 of module M00007.
5) From the product of step 3: D-Ribulose 5-phosphate <=> D-Ribose 5-phosphate. Reaction R01056 (SPICUR_09065), as in step 5 of module M00007.
6) D-Ribose 5-phosphate + D-Xylulose 5-phosphate <=> Sedoheptulose 7-phosphate + D-Glyceraldehyde 3-phosphate. Reaction R01641 (SPICUR_04420, SPICUR_01760), as in step 3 of module M00007.
7) Sedoheptulose 7-phosphate + D-Glyceraldehyde 3-phosphate <=> D-Erythrose 4-phosphate + D-Fructose 6-phosphate. Reaction R08575 (SPICUR_04415, SPICUR_06065), as in step 2 of module M00007.
8) D-Erythrose 4-phosphate + D-Xylulose 5-phosphate <=> D-Fructose 6-phosphate + D-Glyceraldehyde 3-phosphate. Reaction R01067 (SPICUR_04420, SPICUR_01760), as in step 1 of module M00007.
9) D-Fructose 6-phosphate <=> alpha-D-Glucose 6-phosphate. alpha-D-Glucose 6-phosphate <=> D-Fructose 6-phosphate (R13199, EC 5.3.1.9). Catalysed by glucose-6-phosphate isomerase: SPICUR_02755.
10) alpha-D-Glucose 6-phosphate <=> beta-D-Glucose 6-phosphate (R02739, EC 5.3.1.9). Catalysed by glucose-6-phosphate isomerase: SPICUR_02755.

[Further reactions]
- D-Fructose 6-phosphate => D-Fructose 1,6-bisphosphate. ATP + D-Fructose 6-phosphate <=> ADP + D-Fructose 1,6-bisphosphate (R00756, EC 2.7.1.11). Catalysed by ATP-dependent phosphofructokinase / diphosphate-dependent phosphofructokinase: SPICUR_08745.
- D-Fructose 1,6-bisphosphate <=> D-Glyceraldehyde 3-phosphate. D-Fructose 1,6-bisphosphate <=> Glycerone phosphate + D-Glyceraldehyde 3-phosphate (R01068, EC 4.1.2.13). Catalysed by fructose-bisphosphate aldolase, class I: SPICUR_04500.
- D-Fructose 6-phosphate <=> D-Fructose 1,6-bisphosphate. Diphosphate + D-Fructose 6-phosphate <=> Orthophosphate + D-Fructose 1,6-bisphosphate (R00764, EC 2.7.1.90). Catalysed by ATP-dependent phosphofructokinase / diphosphate-dependent phosphofructokinase: SPICUR_08745.
- alpha-D-Glucose 6-phosphate <=> beta-D-Fructose 6-phosphate (R02740, EC 5.3.1.9). Catalysed by glucose-6-phosphate isomerase: SPICUR_02755.
- D-Glycerate => 2-Phospho-D-glycerate. D-Glycerate + ATP <=> 2-Phospho-D-glycerate + ADP (R08572, EC 2.7.1.165). Catalysed by glycerate 2-kinase: SPICUR_05225.
- D-Ribose <=> D-Ribose 5-phosphate. ATP + D-Ribose <=> ADP + D-Ribose 5-phosphate (R01051, EC 2.7.1.15). Catalysed by ribokinase: SPICUR_02250.
- alpha-D-Ribose 1-phosphate <=> D-Ribose 5-phosphate (R01057, EC 5.4.2.2). Catalysed by phosphomannomutase / phosphoglucomutase: SPICUR_01160.
- Deoxyribose <=> 2-Deoxy-D-ribose 5-phosphate. 2-Deoxy-D-ribose 5-phosphate + ADP <=> Deoxyribose + ATP (R02750, EC 2.7.1.15). Catalysed by ribokinase: SPICUR_02250.

[Modules complete in this genome]
- Pentose phosphate pathway, non-oxidative phase, fructose-6P => ribose-5P (M00007)
- Entner-Doudoroff pathway, glucose-6P => glyceraldehyde-3P + pyruvate (M00008)
